CDP-diacylglycerol degradation in Pantoea coffeiphila

Class: Phospholipid metabolism. Proteins placed by automatic annotation (unreviewed entries).

Sub-pathway: phosphatidate from CDP-diacylglycerol
Step 1 of 1: CDP-diacylglycerol diphosphatase (EC 3.6.1.26). Genes: CQW29_19815 (A0A2S9I7K6)
  a CDP-1,2-diacyl-sn-glycerol + H2O = a 1,2-diacyl-sn-glycero-3-phosphate + CMP + 2 H(+) [RHEA:15221]
